Alpha-ribazole biosynthesis in Kyrpidia tusciae DSM 2912

Class: Nucleoside biosynthesis. Proteins placed by automatic annotation (unreviewed entries).

Sub-pathway: alpha-ribazole from 5,6-dimethylbenzimidazole
Step 1 of 2: nicotinate-nucleotide--dimethylbenzimidazole phosphoribosyltransferase (EC 2.4.2.21). Genes: cobT (Btus_0414, D5WT78)
  5,6-dimethylbenzimidazole + nicotinate beta-D-ribonucleotide = alpha-ribazole 5'-phosphate + nicotinate + H(+) [RHEA:11196]
